Long-Chain-3-Hydroxyacyl-CoA Dehydrogenase Deficiency (LCHAD) (SMP0120827, PW122088)

Organism: Rattus norvegicus
Category: Metabolite Pathway / Disease
Propagated by homology from PW000520

Summary:
Long-chain 3-hydroxyacyl-CoA dehydrogenase deficiency, which is also known LCHADD, is a rare inherited inborn error of metabolism (IEM) of long-chain fatty acid metabolism. The estimated birth prevalence of LCHADD is 1 in 62 000 in Northern European individuals. The worldwide birth prevalence is estimated at 1 in 250 000. MCADD is an autosomal recessive disorder associated with a mutation in the enzyme known as hydroxyacyl-CoA dehydrogenase (HADHA). HADHA catalyzes the last three steps of mitochondrial beta-oxidation of long chain fatty acids. HADHA converts medium- and long-chain 2-enoyl-CoA compounds into the corresponding 3-ketoacyl-CoA compounds when NAD is present, and acetyl-CoA when NAD and CoASH are present. Deficiencies in this enzyme prevent the body from converting certain fats to energy, particularly during periods without food (fasting). Signs and symptoms of LCHAD deficiency typically manifest during infancy or early childhood and can include feeding difficulties, hypoglycemia, hypotonia, lethargy, liver problems, and retinal abnormalities. During late childhood, people may experience muscle pain and peripheral neuropathy. LCHAD-deficiency individuals are also at risk for breathing difficulties, serious heart problems, coma, and sudden death. Fasting or illnesses (e.g. viral infections) can trigger related problems. LCHADD is associated with some pregnancy-specific disorders, including preeclampsia, HELLP syndrome (hemolysis, elevated liver enzymes, low platelets), hyperemesis gravidarum, acute fatty liver of pregnancy, and maternal floor infarction of the placenta.

Reactions and transport:
1. Acetyl-CoA + Butyryl-CoA => 3-Oxohexanoyl-CoA + Coenzyme A; catalyst: Acetyl-CoA acyltransferase (Acaa2); EC 2.3.1.16; in Mitochondrion
2. NAD + 3-Hydroxyhexanoyl-CoA <=> 3-Oxohexanoyl-CoA + Hydrogen Ion + NADH; catalyst: Trifunctional enzyme, mitochondrial (Hadhb, Hadha), 3-hydroxyacyl-CoA dehydrogenase type-2 (Hsd17b10); in Mitochondrion
3. 3-Hydroxyhexanoyl-CoA <=> Water + (2E)-Hexenoyl-CoA; catalyst: Enoyl-CoA hydratase, mitochondrial (Echs1); EC 4.2.1.17; in Mitochondrion
4. NADPH + (2E)-Hexenoyl-CoA => Hexanoyl-CoA + NADP; catalyst: Trans-2-enoyl-CoA reductase, mitochondrial (Mecr); EC 1.3.1.38; in Mitochondrion
5. Hexanoyl-CoA + Acetyl-CoA <=> Coenzyme A + 3-Oxooctanoyl-CoA; catalyst: Acetyl-CoA acyltransferase (Acaa2); EC 2.3.1.16; in Mitochondrion
6. NAD + 3-Hydroxyoctanoyl-CoA <=> Hydrogen Ion + 3-Oxooctanoyl-CoA + NADH; catalyst: Trifunctional enzyme, mitochondrial (Hadhb, Hadha), 3-hydroxyacyl-CoA dehydrogenase type-2 (Hsd17b10); in Mitochondrion
7. 3-Hydroxyoctanoyl-CoA <=> Water + (2E)-Octenoyl-CoA; catalyst: Enoyl-CoA hydratase, mitochondrial (Echs1); EC 4.2.1.17; in Mitochondrion
8. NADPH + (2E)-Octenoyl-CoA => Octanoyl-CoA + NADP; catalyst: Trans-2-enoyl-CoA reductase, mitochondrial (Mecr); EC 1.3.1.38; in Mitochondrion
9. Octanoyl-CoA + Acetyl-CoA <=> Coenzyme A + 3-Oxodecanoyl-CoA; catalyst: Acetyl-CoA acyltransferase (Acaa2); EC 2.3.1.16; in Mitochondrion
10. NAD + 3-Hydroxydecanoyl-CoA <=> Hydrogen Ion + 3-Oxodecanoyl-CoA + NADH; catalyst: 3-hydroxyacyl-CoA dehydrogenase type-2 (Hsd17b10), Trifunctional enzyme, mitochondrial (Hadhb, Hadha); in Mitochondrion
11. 3-Hydroxydecanoyl-CoA <=> Water + (2E)-Decenoyl-CoA; catalyst: Enoyl-CoA hydratase, mitochondrial (Echs1); EC 4.2.1.17; in Mitochondrion
12. NADPH + (2E)-Decenoyl-CoA => Decanoyl-CoA + NADP; catalyst: Trans-2-enoyl-CoA reductase, mitochondrial (Mecr); EC 1.3.1.38; in Mitochondrion
13. Decanoyl-CoA + Acetyl-CoA => 3-Oxododecanoyl-CoA + Coenzyme A; catalyst: Acetyl-CoA acyltransferase (Acaa2); EC 2.3.1.16; in Mitochondrion
14. NAD + 3-Hydroxydodecanoyl-CoA <=> 3-Oxododecanoyl-CoA + Hydrogen Ion + NADH; catalyst: Trifunctional enzyme, mitochondrial (Hadhb, Hadha); in Mitochondrion
15. 3-Hydroxydodecanoyl-CoA <=> (2E)-Dodecenoyl-CoA + Water; catalyst: Enoyl-CoA hydratase, mitochondrial (Echs1); EC 4.2.1.17; in Mitochondrion
16. (2E)-Dodecenoyl-CoA + NADPH => Lauroyl-CoA + NADP; catalyst: Trans-2-enoyl-CoA reductase, mitochondrial (Mecr); EC 1.3.1.38; in Mitochondrion
17. Lauroyl-CoA + Acetyl-CoA => 3-Oxotetradecanoyl-CoA + Coenzyme A; catalyst: Acetyl-CoA acyltransferase (Acaa2); EC 2.3.1.16; in Mitochondrion
18. NAD + 3-Hydroxytetradecanoyl-CoA <=> 3-Oxotetradecanoyl-CoA + Hydrogen Ion + NADH; catalyst: Trifunctional enzyme, mitochondrial (Hadhb, Hadha); in Mitochondrion
19. 3-Hydroxytetradecanoyl-CoA <=> Water + (2E)-Tetradecenoyl-CoA; catalyst: Enoyl-CoA hydratase, mitochondrial (Echs1); EC 4.2.1.17; in Mitochondrion
20. NADPH + (2E)-Tetradecenoyl-CoA => Tetradecanoyl-CoA + NADP; catalyst: Trans-2-enoyl-CoA reductase, mitochondrial (Mecr); EC 1.3.1.38; in Mitochondrion
21. Tetradecanoyl-CoA + Acetyl-CoA <=> 3-Oxohexadecanoyl-CoA + Coenzyme A; catalyst: Acetyl-CoA acyltransferase (Acaa2); EC 2.3.1.16; in Mitochondrion
22. NAD + 3-Hydroxyhexadecanoyl-CoA <=> 3-Oxohexadecanoyl-CoA + Hydrogen Ion + NADH; catalyst: Trifunctional enzyme, mitochondrial (Hadhb, Hadha); in Mitochondrion
23. 3-Hydroxyhexadecanoyl-CoA <=> Water + (2E)-Hexadecenoyl-CoA; catalyst: Enoyl-CoA hydratase, mitochondrial (Echs1); EC 4.2.1.17; in Mitochondrion
24. NADPH + (2E)-Hexadecenoyl-CoA => Palmityl-CoA + NADP; catalyst: Trans-2-enoyl-CoA reductase, mitochondrial (Mecr); EC 1.3.1.38; in Mitochondrion
25. Water + Palmityl-CoA => Coenzyme A + Palmitic acid; catalyst: Palmitoyl-protein thioesterase 1 (Ppt1); EC 3.1.2.22; in Mitochondrion

Proteins:
Enoyl-CoA hydratase, mitochondrial (Echs1, P14604); Trifunctional enzyme subunit beta, mitochondrial (Hadhb, Q60587); Trifunctional enzyme subunit alpha, mitochondrial (Hadha, Q5BIZ5); 3-ketoacyl-CoA thiolase, mitochondrial (Acaa2, P13437); Enoyl-[acyl-carrier-protein] reductase, mitochondrial (Mecr, F1LPY7); 3-hydroxyacyl-CoA dehydrogenase type-2 (Hsd17b10, Q9QYD4); Palmitoyl-protein thioesterase 1 (Ppt1, A0JN20)

Metabolites:
(2E)-Decenoyl-CoA; (2E)-Dodecenoyl-CoA; (2E)-Hexadecenoyl-CoA; (2E)-Hexenoyl-CoA; (2E)-Octenoyl-CoA; (2E)-Tetradecenoyl-CoA; 3-Hydroxydecanoyl-CoA; 3-Hydroxydodecanoyl-CoA; 3-Hydroxyhexadecanoyl-CoA; 3-Hydroxyhexanoyl-CoA; 3-Hydroxyoctanoyl-CoA; 3-Hydroxytetradecanoyl-CoA; 3-Oxodecanoyl-CoA; 3-Oxododecanoyl-CoA; 3-Oxohexadecanoyl-CoA; 3-Oxohexanoyl-CoA; 3-Oxooctanoyl-CoA; 3-Oxotetradecanoyl-CoA; Acetyl-CoA; Butyryl-CoA; Coenzyme A; Decanoyl-CoA; Hexanoyl-CoA; Hydrogen Ion; Lauroyl-CoA; NAD; NADH; NADP; NADPH; Octanoyl-CoA; Palmitic acid; Palmityl-CoA; Tetradecanoyl-CoA; Water

References:
PMID 7813533, PMID 11023795, PMID 8253773, PMID 15489334, PMID 1730633, PMID 2806264, PMID 7883013, PMID 9795230